One subsystem of EMBL GEMs Spiroplasma citri R8 A2, a genome-scale metabolic model of Spiroplasma citri R8 A2: 52 reactions and 4 genes.
The model file names no subsystems; reactions are grouped by the subsystem or pathway that their identifiers have in BiGG, VMH, KEGG or MetaCyc, so a group may be only a fragment of its pathway.

1. 1,2 diacylglycerol transport via flipping (periplasm to cytoplasm, n-C12:0)
   1,2-Diacyl-sn-glycerol (didodecanoyl, n-C12:0) [periplasm] → 1,2-Diacyl-sn-glycerol (didodecanoyl, n-C12:0) [cytosol]

2. 1,2 diacylglycerol transport via flipping (periplasm to cytoplasm, n-C14:0)
   1,2-Diacyl-sn-glycerol (ditetradecanoyl, n-C14:0) [periplasm] → 1,2-Diacyl-sn-glycerol (ditetradecanoyl, n-C14:0) [cytosol]

3. 1,2 diacylglycerol transport via flipping (periplasm to cytoplasm, n-C18:0)
   1,2-Diacyl-sn-glycerol (dioctadecanoyl, n-C18:0) [periplasm] → 1,2-Diacyl-sn-glycerol (dioctadecanoyl, n-C18:0) [cytosol]

4. 2-Acyl-sn-glycero-3-phosphatidate (n-C16:0) transporter via facilitated diffusion (periplasm)
   2-hexadecanoyl-sn-glycerol 3-phosphate [periplasm] → 2-hexadecanoyl-sn-glycerol 3-phosphate [cytosol]

5. 2-Acyl-sn-glycero-3-phosphatidate (n-C18:0) transporter via facilitated diffusion (periplasm)
   2-octadecanoyl-sn-glycerol 3-phosphate [periplasm] → 2-octadecanoyl-sn-glycerol 3-phosphate [cytosol]

6. 2-Acyl-sn-glycero-3-phosphatidate (n-C18:1) transporter via facilitated diffusion (periplasm)
   2-octadec-11-enoyl-sn-glycerol 3-phosphate [periplasm] → 2-octadec-11-enoyl-sn-glycerol 3-phosphate [cytosol]

7. 2-Acyl-sn-glycero-3-phosphoethanolamine (n-C12:0) transporter via facilitated diffusion (periplasm)
   2-Acyl-sn-glycero-3-phosphoethanolamine (n-C12:0) [periplasm] → 2-Acyl-sn-glycero-3-phosphoethanolamine (n-C12:0) [cytosol]

8. 2-Acyl-sn-glycero-3-phosphoethanolamine (n-C14:0) transporter via facilitated diffusion (periplasm)
   2-Acyl-sn-glycero-3-phosphoethanolamine (n-C14:0) [periplasm] → 2-Acyl-sn-glycero-3-phosphoethanolamine (n-C14:0) [cytosol]

9. 2-Acyl-sn-glycero-3-phosphoethanolamine (n-C14:1) transporter via facilitated diffusion (periplasm)
   2-Acyl-sn-glycero-3-phosphoethanolamine (n-C14:1) [periplasm] → 2-Acyl-sn-glycero-3-phosphoethanolamine (n-C14:1) [cytosol]

10. 2-Acyl-sn-glycero-3-phosphoethanolamine (n-C16:0) transporter via facilitated diffusion (periplasm)
   2-Acyl-sn-glycero-3-phosphoethanolamine (n-C16:0) [periplasm] → 2-Acyl-sn-glycero-3-phosphoethanolamine (n-C16:0) [cytosol]

11. 2-Acyl-sn-glycero-3-phosphoethanolamine (n-C16:1) transporter via facilitated diffusion (periplasm)
   2-Acyl-sn-glycero-3-phosphoethanolamine (n-C16:1) [periplasm] → 2-Acyl-sn-glycero-3-phosphoethanolamine (n-C16:1) [cytosol]

12. 2-Acyl-sn-glycero-3-phosphoethanolamine (n-C18:0) transporter via facilitated diffusion (periplasm)
   2-Acyl-sn-glycero-3-phosphoethanolamine (n-C18:0) [periplasm] → 2-Acyl-sn-glycero-3-phosphoethanolamine (n-C18:0) [cytosol]

13. 2-Acyl-sn-glycero-3-phosphoethanolamine (n-C18:1) transporter via facilitated diffusion (periplasm)
   2-Acyl-sn-glycero-3-phosphoethanolamine (n-C18:1) [periplasm] → 2-Acyl-sn-glycero-3-phosphoethanolamine (n-C18:1) [cytosol]

14. 2-Acyl-sn-glycero-3-phosphoglycerol (n-C12:0) transporter via facilitated diffusion (periplasm)
   2-Acyl-sn-glycero-3-phosphoglycerol (n-C12:0) [periplasm] → 2-Acyl-sn-glycero-3-phosphoglycerol (n-C12:0) [cytosol]

15. 2-Acyl-sn-glycero-3-phosphoglycerol (n-C14:1) transporter via facilitated diffusion (periplasm)
   2-Acyl-sn-glycero-3-phosphoglycerol (n-C14:1) [periplasm] → 2-Acyl-sn-glycero-3-phosphoglycerol (n-C14:1) [cytosol]

16. 2-Acyl-sn-glycero-3-phosphoglycerol (n-C18:1) transporter via facilitated diffusion (periplasm)
   2-Acyl-sn-glycero-3-phosphoglycerol (n-C18:1) [periplasm] → 2-Acyl-sn-glycero-3-phosphoglycerol (n-C18:1) [cytosol]

17. 4-hydroxybenzoaldehyde transport in via proton symport  (periplasm)
   H+ [periplasm] + 4-Hydroxybenzaldehyde [periplasm] → H+ [cytosol] + 4-Hydroxybenzaldehyde [cytosol]

18. Acetate reversible transport via proton symport (periplasm)
   Acetate [periplasm] + H+ [periplasm] ⇌ Acetate [cytosol] + H+ [cytosol]

19. Aminoimidazole riboside facilitated transport periplasm
   Aminoimidazole-riboside [periplasm] ⇌ Aminoimidazole-riboside [cytosol]

20. Benzaldehyde transport in via proton symport (periplasm)
   H+ [periplasm] + Benzaldehyde [periplasm] → H+ [cytosol] + Benzaldehyde [cytosol]

21. L-Cysteinylglycine (Cys-Gly) transport via ABC system (periplasm)
   ATP [cytosol] + H2O [cytosol] + Cys-Gly [periplasm] → ADP [cytosol] + Cys-Gly [cytosol] + H+ [cytosol] + Phosphate [cytosol]

22. Iron (II) transport via ABC system (GTP) (periplasm)
   GTP [cytosol] + H2O [cytosol] + Fe2+ [periplasm] → Fe2+ [cytosol] + GDP [cytosol] + H+ [cytosol] + Phosphate [cytosol]
   Genes: ychF

23. Iron (III) transport via ABC system (GTP) (periplasm)
   GTP [cytosol] + H2O [cytosol] + Fe3+ [periplasm] → Fe3+ [cytosol] + GDP [cytosol] + H+ [cytosol] + Phosphate [cytosol]
   Genes: ychF

24. Glycerol-3-phosphate : phosphate antiporter (periplasm)
   Phosphate [cytosol] + Glycerol 3-phosphate [periplasm] → Glycerol 3-phosphate [cytosol] + Phosphate [periplasm]

25. Glycerol transport via channel (periplasm)
   Glycerol [cytosol] ⇌ Glycerol [periplasm]
   Genes: none (spontaneous)

26. H2O transport via diffusion (periplasm)
   H2O [periplasm] ⇌ H2O [cytosol]
   Genes: none (spontaneous)

27. L-histidine transport via ABC system (periplasm), EC 3.6.3.21
   ATP [cytosol] + H2O [cytosol] + L-Histidine [periplasm] → ADP [cytosol] + H+ [cytosol] + L-Histidine [cytosol] + Phosphate [cytosol]

28. Phosphatidate transport via ABC system (n-C12:0, periplasm)
   ATP [cytosol] + H2O [cytosol] + 1,2-didodecanoyl-sn-glycerol 3-phosphate [cytosol] → ADP [cytosol] + H+ [cytosol] + Phosphate [cytosol] + 1,2-didodecanoyl-sn-glycerol 3-phosphate [periplasm]
   Genes: SCITRI_RS07125

29. Phosphatidate transport via ABC system (n-C14:0, periplasm)
   ATP [cytosol] + H2O [cytosol] + 1,2-ditetradecanoyl-sn-glycerol 3-phosphate [cytosol] → ADP [cytosol] + H+ [cytosol] + Phosphate [cytosol] + 1,2-ditetradecanoyl-sn-glycerol 3-phosphate [periplasm]
   Genes: SCITRI_RS07125

30. Phosphatidate transport via ABC system (n-C16:0, periplasm)
   ATP [cytosol] + H2O [cytosol] + 1,2-dihexadecanoyl-sn-glycerol 3-phosphate [cytosol] → ADP [cytosol] + H+ [cytosol] + Phosphate [cytosol] + 1,2-dihexadecanoyl-sn-glycerol 3-phosphate [periplasm]
   Genes: SCITRI_RS07125

31. Phosphatidate transport via ABC system (n-C18:0, periplasm)
   ATP [cytosol] + H2O [cytosol] + 1,2-dioctadecanoyl-sn-glycerol 3-phosphate [cytosol] → ADP [cytosol] + H+ [cytosol] + Phosphate [cytosol] + 1,2-dioctadecanoyl-sn-glycerol 3-phosphate [periplasm]
   Genes: SCITRI_RS07125

32. Phosphatidylethanolamine transport via ABC system (n-C12:0, periplasm)
   ATP [cytosol] + H2O [cytosol] + Phosphatidylethanolamine (didodecanoyl, n-C12:0) [cytosol] → ADP [cytosol] + H+ [cytosol] + Phosphate [cytosol] + Phosphatidylethanolamine (didodecanoyl, n-C12:0) [periplasm]
   Genes: SCITRI_RS07125

33. Phosphatidylethanolamine transport via ABC system (n-C14:0, periplasm)
   ATP [cytosol] + H2O [cytosol] + Phosphatidylethanolamine (ditetradecanoyl, n-C14:0) [cytosol] → ADP [cytosol] + H+ [cytosol] + Phosphate [cytosol] + Phosphatidylethanolamine (ditetradecanoyl, n-C14:0) [periplasm]
   Genes: SCITRI_RS07125

34. Phosphatidylethanolamine transport via ABC system (n-C14:1, periplasm)
   ATP [cytosol] + H2O [cytosol] + Phosphatidylethanolamine (ditetradec-7-enoyl, n-C14:1) [cytosol] → ADP [cytosol] + H+ [cytosol] + Phosphate [cytosol] + Phosphatidylethanolamine (ditetradec-7-enoyl, n-C14:1) [periplasm]
   Genes: SCITRI_RS07125

35. Phosphatidylethanolamine transport via ABC system (n-C16:0, periplasm)
   ATP [cytosol] + H2O [cytosol] + Phosphatidylethanolamine (dihexadecanoyl, n-C16:0) [cytosol] → ADP [cytosol] + H+ [cytosol] + Phosphate [cytosol] + Phosphatidylethanolamine (dihexadecanoyl, n-C16:0) [periplasm]
   Genes: SCITRI_RS07125

36. Phosphatidylethanolamine transport via ABC system (n-C16:1, periplasm)
   ATP [cytosol] + H2O [cytosol] + Phosphatidylethanolamine (dihexadec-9enoyl, n-C16:1) [cytosol] → ADP [cytosol] + H+ [cytosol] + Phosphate [cytosol] + Phosphatidylethanolamine (dihexadec-9enoyl, n-C16:1) [periplasm]
   Genes: SCITRI_RS07125

37. Phosphatidylethanolamine transport via ABC system (n-C18:0, periplasm)
   ATP [cytosol] + H2O [cytosol] + Phosphatidylethanolamine (dioctadecanoyl, n-C18:0) [cytosol] → ADP [cytosol] + H+ [cytosol] + Phosphate [cytosol] + Phosphatidylethanolamine (dioctadecanoyl, n-C18:0) [periplasm]
   Genes: SCITRI_RS07125

38. Phosphatidylethanolamine transport via ABC system (n-C18:1, periplasm)
   ATP [cytosol] + H2O [cytosol] + Phosphatidylethanolamine (dioctadec-11-enoyl, n-C18:1) [cytosol] → ADP [cytosol] + H+ [cytosol] + Phosphate [cytosol] + Phosphatidylethanolamine (dioctadec-11-enoyl, n-C18:1) [periplasm]
   Genes: SCITRI_RS07125

39. Phosphatidylglycerol transport via ABC system (n-C14:0, periplasm)
   ATP [cytosol] + H2O [cytosol] + Phosphatidylglycerol (ditetradecanoyl, n-C14:0) [cytosol] → ADP [cytosol] + H+ [cytosol] + Phosphate [cytosol] + Phosphatidylglycerol (ditetradecanoyl, n-C14:0) [periplasm]
   Genes: SCITRI_RS07125

40. Phosphatidylglycerol transport via ABC system (n-C14:1, periplasm)
   ATP [cytosol] + H2O [cytosol] + Phosphatidylglycerol (ditetradec-7-enoyl, n-C14:1) [cytosol] → ADP [cytosol] + H+ [cytosol] + Phosphate [cytosol] + Phosphatidylglycerol (ditetradec-7-enoyl, n-C14:1) [periplasm]
   Genes: SCITRI_RS07125

41. Phosphatidylglycerol transport via ABC system (n-C18:0, periplasm)
   ATP [cytosol] + H2O [cytosol] + Phosphatidylglycerol (dioctadecanoyl, n-C18:0) [cytosol] → ADP [cytosol] + H+ [cytosol] + Phosphate [cytosol] + Phosphatidylglycerol (dioctadecanoyl, n-C18:0) [periplasm]
   Genes: SCITRI_RS07125

42. Phosphatidylglycerol transport via ABC system (n-C18:1, periplasm)
   ATP [cytosol] + H2O [cytosol] + Phosphatidylglycerol (dioctadec-11-enoyl, n-C18:1) [cytosol] → ADP [cytosol] + H+ [cytosol] + Phosphate [cytosol] + Phosphatidylglycerol (dioctadec-11-enoyl, n-C18:1) [periplasm]
   Genes: SCITRI_RS07125

43. Phosphatidylglycerophosphate transport via ABC system (n-C12:0, periplasm)
   ATP [cytosol] + H2O [cytosol] + Phosphatidylglycerophosphate (didodecanoyl, n-C12:0) [cytosol] → ADP [cytosol] + H+ [cytosol] + Phosphate [cytosol] + Phosphatidylglycerophosphate (didodecanoyl, n-C12:0) [periplasm]
   Genes: SCITRI_RS07125

44. Phosphatidylglycerophosphate transport via ABC system (n-C14:0, periplasm)
   ATP [cytosol] + H2O [cytosol] + Phosphatidylglycerophosphate (ditetradecanoyl, n-C14:0) [cytosol] → ADP [cytosol] + H+ [cytosol] + Phosphate [cytosol] + Phosphatidylglycerophosphate (ditetradecanoyl, n-C14:0) [periplasm]
   Genes: SCITRI_RS07125

45. Phosphatidylglycerophosphate transport via ABC system (n-C18:0, periplasm)
   ATP [cytosol] + H2O [cytosol] + Phosphatidylglycerophosphate (dioctadecanoyl, n-C18:0) [cytosol] → ADP [cytosol] + H+ [cytosol] + Phosphate [cytosol] + Phosphatidylglycerophosphate (dioctadecanoyl, n-C18:0) [periplasm]
   Genes: SCITRI_RS07125

46. Phosphatidylglycerophosphate transport via ABC system (n-C18:1, periplasm)
   ATP [cytosol] + H2O [cytosol] + Phosphatidylglycerophosphate (dioctadec-11-enoyl, n-C18:1) [cytosol] → ADP [cytosol] + H+ [cytosol] + Phosphate [cytosol] + Phosphatidylglycerophosphate (dioctadec-11-enoyl, n-C18:1) [periplasm]
   Genes: SCITRI_RS07125

47. L-proline transport via ABC system (periplasm)
   ATP [cytosol] + H2O [cytosol] + L-Proline [periplasm] → ADP [cytosol] + H+ [cytosol] + Phosphate [cytosol] + L-Proline [cytosol]

48. D-ribose transport via ABC system (periplasm), EC 3.6.3.17
   ATP [cytosol] + H2O [cytosol] + D-Ribose [periplasm] → ADP [cytosol] + H+ [cytosol] + Phosphate [cytosol] + D-Ribose [cytosol]
   Genes: SCITRI_RS00310

49. L-threonine transport via ABC system (periplasm)
   ATP [cytosol] + H2O [cytosol] + L-Threonine [periplasm] → ADP [cytosol] + H+ [cytosol] + Phosphate [cytosol] + L-Threonine [cytosol]

50. UHBZ1t LPAREN pp RPAREN
   H+ [periplasm] + 4-Hydroxybenzoate [periplasm] ⇌ 4-Hydroxybenzoate [cytosol] + H+ [cytosol]

51. Formate transport via proton symport (uptake only, periplasm)
   Formate [periplasm] + H+ [periplasm] → Formate [cytosol] + H+ [cytosol]
   Genes: SCITRI_RS03995

52. Formate transport via diffusion (cytoplasm to periplasm)
   Formate [cytosol] → Formate [periplasm]
   Genes: SCITRI_RS03995

Subsystem: Transport, Inner Membrane